Pathway: Pantothenate and CoA biosynthesis - Ahaetulla prasina (Asian vine snake)
KEGG pathway apri00770
Organism: Ahaetulla prasina (Asian vine snake) (Eukaryotes > Animals > Reptiles > Squamata)
The steps and any description are KEGG's general ones. This genome's genes are matched to them by orthology.
Class: Metabolism > Metabolism of cofactors and vitamins

Coenzyme A biosynthesis, pantothenate => CoA (module M00120, complete in this genome)
Step 1: Pantothenate => D-4'-Phosphopantothenate. ATP + Pantothenate <=> ADP + D-4'-Phosphopantothenate (R03018, EC 2.7.1.33). Catalysed by type II pantothenate kinase: 131190305, PANK1 (131200881), PANK2 (131203370).
Step 2: D-4'-Phosphopantothenate => (R)-4'-Phosphopantothenoyl-L-cysteine. ATP + D-4'-Phosphopantothenate + L-Cysteine <=> AMP + Diphosphate + (R)-4'-Phosphopantothenoyl-L-cysteine (R04230, EC 6.3.2.51). Catalysed by phosphopantothenate---cysteine ligase (ATP): PPCS (131187008).
Step 3: (R)-4'-Phosphopantothenoyl-L-cysteine => Pantetheine 4'-phosphate. (R)-4'-Phosphopantothenoyl-L-cysteine <=> Pantetheine 4'-phosphate + CO2 (R03269, EC 4.1.1.36). Catalysed by phosphopantothenoylcysteine decarboxylase: PPCDC (131184879).
Step 4: Pantetheine 4'-phosphate <=> Dephospho-CoA. ATP + Pantetheine 4'-phosphate <=> Diphosphate + Dephospho-CoA (R03035, EC 2.7.7.3). Catalysed by phosphopantetheine adenylyltransferase / dephospho-CoA kinase: COASY (131197118).
Step 5: Dephospho-CoA => CoA. ATP + Dephospho-CoA <=> ADP + CoA (R00130, EC 2.7.1.24). Catalysed by phosphopantetheine adenylyltransferase / dephospho-CoA kinase: COASY.

Pyrimidine degradation, uracil => beta-alanine, thymine => 3-aminoisobutanoate (module M00046, complete in this genome)
Step 1: Uracil <=> 5,6-Dihydrouracil. 5,6-Dihydrouracil + NADP+ <=> Uracil + NADPH + H+ (R00978, EC 1.3.1.2). Catalysed by dihydropyrimidine dehydrogenase (NADP+): DPYD (131194716).
Step 2: 5,6-Dihydrouracil => 3-Ureidopropionate. 5,6-Dihydrouracil + H2O <=> 3-Ureidopropionate (R02269, EC 3.5.2.2). Catalysed by dihydropyrimidinase: DPYS (131195919).
Step 3: 3-Ureidopropionate => beta-Alanine. 3-Ureidopropionate + H2O <=> beta-Alanine + CO2 + Ammonia (R00905, EC 3.5.1.6). Catalysed by beta-ureidopropionase: UPB1 (131185612).
Step 4: New starting compound: Thymine => (R)-5,6-Dihydrothymine. (R)-5,6-Dihydrothymine + NADP+ <=> Thymine + NADPH + H+ (R01415, EC 1.3.1.2). Catalysed by dihydropyrimidine dehydrogenase (NADP+): DPYD.
Step 5: (R)-5,6-Dihydrothymine => (R)-3-Ureidoisobutyrate. (R)-5,6-Dihydrothymine + H2O <=> (R)-3-Ureidoisobutyrate (R03055, EC 3.5.2.2). Catalysed by dihydropyrimidinase: DPYS.
Step 6: (R)-3-Ureidoisobutyrate => (R)-3-Amino-2-methylpropanoate. (R)-3-Ureidoisobutyrate + H2O <=> (R)-3-Amino-2-methylpropanoate + CO2 + Ammonia (R04666, EC 3.5.1.6). Catalysed by beta-ureidopropionase: UPB1.

Further reactions
  L-Valine <=> 3-Methyl-2-oxobutanoic acid. L-Valine + 2-Oxoglutarate <=> 3-Methyl-2-oxobutanoic acid + L-Glutamate (R01214, EC 2.6.1.42). Catalysed by branched-chain amino acid aminotransferase: BCAT2 (131198307), BCAT1 (131201653).
  L-Aspartate => beta-Alanine. L-Aspartate <=> beta-Alanine + CO2 (R00489, EC 4.1.1.11). Catalysed by sulfinoalanine decarboxylase / aspartate 1-decarboxylase: CSAD (131192130), GADL1 (131197306).
  3-Aminopropanal => beta-Alanine. 3-Aminopropanal + NAD+ + H2O <=> beta-Alanine + NADH + H+ (R00904, EC 1.2.1.3). Catalysed by aldehyde dehydrogenase (NAD+): ALDH2 (131185483), ALDH3A2 (131188536), ALDH16A1 (131196806).
  Pantetheine 4'-phosphate <=> Dephospho-CoA. Dephospho-CoA + H2O <=> Pantetheine 4'-phosphate + AMP (R03036, EC 3.6.1.9). Catalysed by ectonucleotide pyrophosphatase/phosphodiesterase family member 1/3: ENPP1 (131192513), ENPP3 (131192523).
  CoA + Apo-[acyl-carrier protein] => Acyl-carrier protein + Adenosine 3',5'-bisphosphate. CoA + Apo-[acyl-carrier protein] <=> Adenosine 3',5'-bisphosphate + Acyl-carrier protein (R01625, EC 2.7.8.-). Catalysed by 4'-phosphopantetheinyl transferase: AASDHPPT (131199653).
  Pantetheine => Pantetheine 4'-phosphate. ATP + Pantetheine <=> ADP + Pantetheine 4'-phosphate (R02971, EC 2.7.1.33). Catalysed by type II pantothenate kinase: 131190305, PANK1, PANK2.
  Pantetheine => Pantothenate. Pantetheine + H2O <=> Pantothenate + Cysteamine (R02973, EC 3.5.1.92). Catalysed by pantetheine hydrolase: 131192449, 131192455.
  N-((R)-Pantothenoyl)-L-cysteine => (R)-4'-Phosphopantothenoyl-L-cysteine. ATP + N-((R)-Pantothenoyl)-L-cysteine <=> ADP + (R)-4'-Phosphopantothenoyl-L-cysteine (R04391, EC 2.7.1.33). Catalysed by type II pantothenate kinase: 131190305, PANK1, PANK2.

Modules complete in this genome
  Pyrimidine degradation, uracil => beta-alanine, thymine => 3-aminoisobutanoate (M00046)
  Coenzyme A biosynthesis, pantothenate => CoA (M00120)
